NAD metabolism in Campylobacter coli YH501
Subsystem of AGORA2 Campylobacter coli YH501, a genome-scale metabolic model of Campylobacter coli YH501, version 2.01. It holds 7 reactions and 5 genes.

reaction | equation | compartment | EC | gene rule | PMID
NAD Kinase | ATP + NAD+ => ADP + H+ + NADP+ | cytosol | 2.7.1.23 | Campylobacter_coli_YH501__.RAST.CDS.1133 | -
NAD kinase (dTTP) | dTTP + NAD+ => dTDP + H+ + NADP+ | cytosol | 2.7.1.23 | Campylobacter_coli_YH501__.RAST.CDS.1133 | -
nicotinamidase | H2O + Nicotinamide => Nicotinate + Ammonium | cytosol | 3.5.1.19 | Campylobacter_coli_YH501__.RAST.CDS.1655 | -
NAPRTase | H+ + Nicotinate + 5-Phospho-alpha-D-ribose 1-diphosphate => Nicotinate D-ribonucleotide + Diphosphate | cytosol | 2.4.2.11 | Campylobacter_coli_YH501__.RAST.CDS.1540 | -
Nicotinate-Nucleotide Adenylyltransferase | ATP + H+ + Nicotinate D-ribonucleotide => Deamino-NAD+ + Diphosphate | cytosol | 2.7.7.1, 2.7.7.18 | Campylobacter_coli_YH501__.RAST.CDS.363 | -
NAD synthase (nh3) | ATP + Deamino-NAD+ + Ammonium => AMP + H+ + NAD+ + Diphosphate | cytosol | 6.3.1.5, 6.3.5.1 | Campylobacter_coli_YH501__.RAST.CDS.989 | -
Nicotinate-nucleotide dimethylbenzimidazole phosphoribosyltransferase | 5,6-Dimethylbenzimidazole + Nicotinate D-ribonucleotide => N1-(5-Phospho-alpha-D-ribosyl)-5,6-dimethylbenzimidazole + H+ + Nicotinate | cytosol | 2.4.2.21 | - | -